Cell cycle - yeast - Talaromyces rugulosus
KEGG pathway trg04111
Organism: Talaromyces rugulosus (Eukaryotes > Fungi > Ascomycetes > Eurotiomycetes)
The steps and any description are KEGG's general ones. This genome's genes are matched to them by orthology.
Class: Cellular Processes > Cell growth and death

Mitotic cell cycle progression is accomplished through a reproducible sequence of events, DNA replication (S phase) and mitosis (M phase) separated temporally by gaps (G1 and G2 phases). G1, S, and G2 phases are collectively known as interphase. In yeast Cdc28 is the catalytic subunit of the cyclin-dependent kinase (CDK). At G1 phase Cdc28 associates with G1-cyclins Cln1 to Cln3, while B-type cyclins Clb1 to Clb6 regulate Cdc28 during S, G2, and M phases. Cln3/Cdc28 activity is required for cells to pass through 'start', the commitment point in G1. When Cln3/Cdc28 accumulates more than a certain threshold, SBF (Swi4/Swi6) and MBF (Mbp1/Swi6) are activated, promoting transcription of Cln1, Cln2, and other genes required for S-phase progression. Cln1 and Cln2 interacting with Cdc28 promote activation of B-type cyclin associated CDK, which drives DNA replication and entry into mitosis. Specifically, Cdc28 association with Clb2 and Clb1 promotes entry into mitosis. Cells suffering from DNA damage, spindle misorientation, or spindle assembly defect do not undergo the metaphase-anaphase transition for chromosome segregation and fail to exit from mitosis. The spindle assembly checkpoint activates Mad2, which in turn prevents chromosome segregation by inhibiting degradation of the securin Pds1. Moreover, Pds1 is phosphorylated and stabilized in response to DNA damage in a Chk1-dependent manner. The spindle checkpoint is also involved in the Cdc14 release from the nucleolus. Cdc14 dephosphorylates Swi5, Sic1, and Cdh1, leading to inhibition of Cdc28 and degradation of cyclin required for mitotic exit.

Interactions and regulation (reference wiring, genes placed by orthology):
  Key: -> activation, -| inhibition, => induced expression, =| repressed expression, --- binding, -+- dissociation, ..> indirect effect, -/- lost interaction, ... state change.
  TRUGW13939_04627 [TTK] -> TRUGW13939_09366 [MAD1] (phosphorylation)
  TRUGW13939_09366 [MAD1] -+- the complex of TRUGW13939_04658 [MAD2] + TRUGW13939_09036 [CDC20]
  the complex of TRUGW13939_04658 [MAD2] + TRUGW13939_09036 [CDC20] -> the complex of TRUGW13939_04658 [MAD2] + TRUGW13939_09036 [CDC20] + TRUGW13939_05249 [BUB3]
  the complex of TRUGW13939_04658 [MAD2] + TRUGW13939_09036 [CDC20] + TRUGW13939_05249 [BUB3] -| the complex of TRUGW13939_11657 [APC1] group (TRUGW13939_11657 [APC1], TRUGW13939_05971 [APC2], TRUGW13939_06241 [APC3], TRUGW13939_09211 [APC4], TRUGW13939_11217 [APC5], TRUGW13939_10819 [APC6], TRUGW13939_10839 [APC8]) + TRUGW13939_09036 [CDC20]
  the complex of TRUGW13939_11657 [APC1] group + TRUGW13939_09036 [CDC20] -| TRUGW13939_04608 [CDH1] (ubiquitination)
  TRUGW13939_02713 [HRAD1] --- TRUGW13939_01025 [HRAD17]
  the complex of TRUGW13939_08000 [SKP1]/TRUGW13939_09474 [CUL1]/TRUGW13939_07977 [RBX1] + TRUGW13939_01337 [CDC4]/TRUGW13939_10518 [CDC4]/TRUGW13939_07021 [CDC4] -| TRUGW13939_09631 [CDC6] (ubiquitination)
  TRUGW13939_09631 [CDC6] --- TRUGW13939_03096 [ORC1] group (TRUGW13939_03096 [ORC1], TRUGW13939_08254 [ORC2], TRUGW13939_01092 [ORC3], TRUGW13939_07762 [ORC4], TRUGW13939_07872 [ORC5], TRUGW13939_05243 [ORC6])
  TRUGW13939_03096 [ORC1] group --- TRUGW13939_10827 [MCM5] group (TRUGW13939_10827 [MCM5], TRUGW13939_09605 [MCM7], TRUGW13939_06034 [MCM4], TRUGW13939_04113 [MCM2], TRUGW13939_00547 [MCM3], TRUGW13939_05484 [MCM6])
  the complex of TRUGW13939_06456 [BUB1] + TRUGW13939_05249 [BUB3] -> TRUGW13939_09036 [CDC20] (phosphorylation)
  TRUGW13939_05249 [BUB3] -> the complex of TRUGW13939_04658 [MAD2] + TRUGW13939_09036 [CDC20] + TRUGW13939_05249 [BUB3]
  TRUGW13939_08292 [RAD9] -> TRUGW13939_10504 [CHEK1] (indirect effect)
  TRUGW13939_09662 [CHEK2] -| TRUGW13939_08007 [RFX1_2_3]; TRUGW13939_07265 [TUP1]
  TRUGW13939_06430 [CDC28] ..> the complex of TRUGW13939_00083 [PHO85] + TRUGW13939_00510 [PCL1]
  TRUGW13939_06430 [CDC28] -> TRUGW13939_09631 [CDC6] (phosphorylation)
  TRUGW13939_06466 [MIH1] -> TRUGW13939_06430 [CDC28] (dephosphorylation)
  TRUGW13939_01065 [CKS1] --- TRUGW13939_06430 [CDC28]
  TRUGW13939_00088 [ESP1] -| the complex of TRUGW13939_11794 [SMC3] + TRUGW13939_04613 [SMC1] + TRUGW13939_06041 [SCC1] + TRUGW13939_05047 [STAG1_2]
  TRUGW13939_00383 [BUB2] -| TRUGW13939_05433 [TEM1]
  TRUGW13939_09019 [CDC45] --- TRUGW13939_10827 [MCM5] group
  the complex of TRUGW13939_05873 [DBF4] + TRUGW13939_11588 [CDC7] -> TRUGW13939_10827 [MCM5] group (phosphorylation)
  the complex of TRUGW13939_08000 [SKP1]/TRUGW13939_09474 [CUL1]/TRUGW13939_07977 [RBX1] + TRUGW13939_01074 [MET30]/TRUGW13939_11807 [MET30] -| TRUGW13939_06141 [SWE1] (ubiquitination)
  TRUGW13939_06141 [SWE1] -| the complex of TRUGW13939_06430 [CDC28] + TRUGW13939_02898 [CLB2] (phosphorylation)
  the complex of TRUGW13939_06430 [CDC28] + TRUGW13939_02898 [CLB2] -| TRUGW13939_03877 [SWI5] (phosphorylation)
  TRUGW13939_03877 [SWI5] => TRUGW13939_00083 [PHO85]
  TRUGW13939_05631 [PRMT5] -| TRUGW13939_06141 [SWE1] (phosphorylation)
  the complex of TRUGW13939_11657 [APC1] group + TRUGW13939_04608 [CDH1] -| TRUGW13939_02898 [CLB2] (ubiquitination)
  TRUGW13939_07136 [DBF2] -> TRUGW13939_10239 [CDC14] (phosphorylation)
  TRUGW13939_10239 [CDC14] -> TRUGW13939_04608 [CDH1]; TRUGW13939_03877 [SWI5] (dephosphorylation)

Genes:
  TRUGW13939_06430: uncharacterized protein [K04563; EC 2.7.11.22]
  TRUGW13939_09631: uncharacterized protein [K02213]
  TRUGW13939_03096: uncharacterized protein [K02603]
  TRUGW13939_08254: uncharacterized protein [K02604]
  TRUGW13939_01092: uncharacterized protein [K02605]
  TRUGW13939_07762: uncharacterized protein [K02606]
  TRUGW13939_07872: uncharacterized protein [K02607]
  TRUGW13939_05243: uncharacterized protein [K02608]
  TRUGW13939_04113: uncharacterized protein [K02540; EC 5.6.2.3]
  TRUGW13939_00547: uncharacterized protein [K02541; EC 5.6.2.3]
  TRUGW13939_06034: uncharacterized protein [K02212; EC 5.6.2.3]
  TRUGW13939_10827: uncharacterized protein [K02209; EC 5.6.2.3]
  TRUGW13939_05484: uncharacterized protein [K02542; EC 5.6.2.3]
  TRUGW13939_09605: mini-chromosome maintenance complex protein 7 [K02210; EC 5.6.2.3]
  TRUGW13939_11588: uncharacterized protein [K02214; EC 2.7.11.1]
  TRUGW13939_05873: uncharacterized protein [K02309]
  TRUGW13939_09019: uncharacterized protein [K06628]
  TRUGW13939_04133: uncharacterized protein [K12412]
  TRUGW13939_11657: uncharacterized protein [K03348]
  TRUGW13939_05971: uncharacterized protein [K03349]
  TRUGW13939_06241: uncharacterized protein [K03350]
  TRUGW13939_09211: uncharacterized protein [K03351]
  TRUGW13939_11217: uncharacterized protein [K03352]
  TRUGW13939_10819: uncharacterized protein [K03353]
  TRUGW13939_10839: uncharacterized protein [K03355]
  TRUGW13939_09036: uncharacterized protein [K03363]
  TRUGW13939_08000: uncharacterized protein [K03094]
  TRUGW13939_09474: uncharacterized protein [K03347]
  TRUGW13939_07977: uncharacterized protein [K03868; EC 2.3.2.32]
  TRUGW13939_03769: uncharacterized protein [K03360]
  TRUGW13939_01337: uncharacterized protein [K03361]
  TRUGW13939_10518: uncharacterized protein [K03361]
  TRUGW13939_07021: uncharacterized protein [K03361]
  TRUGW13939_00510: uncharacterized protein [K06656]
  TRUGW13939_00083: uncharacterized protein [K06655; EC 2.7.11.22]
  TRUGW13939_04627: uncharacterized protein [K08866; EC 2.7.12.1]
  TRUGW13939_09366: uncharacterized protein [K06679]
  TRUGW13939_04658: uncharacterized protein [K02537]
  TRUGW13939_06456: uncharacterized protein [K02178; EC 2.7.11.1]
  TRUGW13939_05249: uncharacterized protein [K02180]
  TRUGW13939_10542: uncharacterized protein [K02307]
  TRUGW13939_10504: uncharacterized protein [K02216; EC 2.7.11.1]
  TRUGW13939_00088: uncharacterized protein [K02365; EC 3.4.22.49]
  TRUGW13939_05267: uncharacterized protein [K04382; EC 3.1.3.16]
  TRUGW13939_03728: uncharacterized protein [K03456]
  TRUGW13939_00383: uncharacterized protein [K02179]
  TRUGW13939_05433: uncharacterized protein [K06682]
  TRUGW13939_07136: uncharacterized protein [K06684; EC 2.7.11.-]
  TRUGW13939_10239: uncharacterized protein [K06639; EC 3.1.3.16, 3.1.3.48]
  TRUGW13939_03877: uncharacterized protein [K09202]
  TRUGW13939_04608: uncharacterized protein [K03364]
  TRUGW13939_02898: uncharacterized protein [K23469]
  TRUGW13939_06466: uncharacterized protein [K02555; EC 3.1.3.48]
  TRUGW13939_01065: uncharacterized protein [K02219]
  TRUGW13939_06141: uncharacterized protein [K03114; EC 2.7.11.1]
  TRUGW13939_01074: uncharacterized protein [K10259]
  TRUGW13939_11807: uncharacterized protein [K10259]
  TRUGW13939_03939: uncharacterized protein [K18669; EC 2.7.12.1]
  TRUGW13939_05631: uncharacterized protein [K02516; EC 2.1.1.320]
  TRUGW13939_02713: uncharacterized protein [K02830; EC 3.1.11.2]
  TRUGW13939_01025: uncharacterized protein [K06662]
  TRUGW13939_08292: uncharacterized protein [K06661]
  TRUGW13939_01535: uncharacterized protein [K11272]
  TRUGW13939_09662: uncharacterized protein [K06641; EC 2.7.11.1]
  TRUGW13939_08007: uncharacterized protein [K09173]
  TRUGW13939_07265: uncharacterized protein [K06666]
  TRUGW13939_04613: uncharacterized protein [K06636]
  TRUGW13939_11794: uncharacterized protein [K06669]
  TRUGW13939_06041: uncharacterized protein [K06670]
  TRUGW13939_05047: uncharacterized protein [K06671]
  TRUGW13939_06328: uncharacterized protein [K06672]
  TRUGW13939_07767: uncharacterized protein [K06674]
  TRUGW13939_01488: uncharacterized protein [K06675]
  TRUGW13939_09647: uncharacterized protein [K06676]
  TRUGW13939_11589: uncharacterized protein [K06677]
  TRUGW13939_08511: uncharacterized protein [K06678]
